Polypeptide chain elongation in Thermus filiformis

Class: Protein biosynthesis. Proteins placed by automatic annotation (unreviewed entries).

Other members. Genes: efp (THFILI_02760, A0A0A2WRM6)
